Starch and sucrose metabolism in Adiantum capillus-veneris
Subsystem of Model Exported from COBRA Toolbox (emilpaulitz/PCM), a genome-scale metabolic model of Adiantum capillus-veneris. It holds 17 reactions and 34 genes.

1. sucrose 6-phosphate fructohydrolase (R03921), EC 3.2.1.26
   H2O, water + Sucrose 6-phosphate -> D-Glucose 6-phosphate + D-Fructose  (chloroplast)
   Genes: LOC147456593
   Note: Imported from aragem model, gpr from Uniprot

2. D-glucose-6-phosphate aldose-ketose-isomerase (R00771), EC 5.3.1.9
   D-Glucose 6-phosphate <-> D-Fructose 6-phosphate  (chloroplast)
   Genes: LOC147445166 or lcl_JABFUD020000005.1_prot_KAI5079828.1_799

3. UDP-glucose:D-fructose-6-phosphate 2-alpha-D-glucosyltransferase (R00766), EC 2.4.1.14
   UDP-Glucose + D-Fructose 6-phosphate -> Uridine diphosphate + H+, proton + Sucrose 6'-phosphate  (chloroplast)
   Genes: Potri.018G124700 or Potri.018G025100 or Potri.006G064300 or Potri.017G057800 or Potri.013G095500 or Potri.001G317600
   Note: Evidence and GPR from Uniprot or BRENDA

4. ATP:D-glucose 6-phosphotransferase (R00299), EC 2.7.1.1, 2.7.1.2
   Adenosine 5-triphosphate + Glucose + H+, proton -> Adenosine 5-diphosphate + D-Glucose 6-phosphate  (chloroplast)
   Genes: LOC147456837

5. alpha-D-glucose 1,6-phosphomutase (R08639), EC 5.4.2.2
   2 H+, proton + Glucose 1-phosphate <-> D-Glucose 6-phosphate  (chloroplast)

6. G1P adenylyltransferase (AGPase_h), EC 2.7.7.27
   Adenosine 5-triphosphate + H+, proton + Glucose 1-phosphate -> Diphosphate, Pyrophosphate + ADP-Glucose  (chloroplast)
   Genes: (At1g05610 and At1g27680) or (At1g05610 and At2g21590) or (At1g05610 and At4g39210) or (At1g05610 and At5g19220) or (At1g27680 and (lcl_JABFUD020000009.1_prot_KAI5075354.1_367 or lcl_JABFUD020000009.1_prot_KAI5075850.1_368 or lcl_JABFUD020000013.1_prot_KAI5071502.1_814)) or (At2g21590 and (lcl_JABFUD020000009.1_prot_KAI5075354.1_367 or lcl_JABFUD020000009.1_prot_KAI5075850.1_368 or lcl_JABFUD020000013.1_prot_KAI5071502.1_814)) or (At4g39210 and (lcl_JABFUD020000009.1_prot_KAI5075354.1_367 or lcl_JABFUD020000009.1_prot_KAI5075850.1_368 or lcl_JABFUD020000013.1_prot_KAI5071502.1_814)) or (At5g19220 and (lcl_JABFUD020000009.1_prot_KAI5075354.1_367 or lcl_JABFUD020000009.1_prot_KAI5075850.1_368 or lcl_JABFUD020000013.1_prot_KAI5071502.1_814))

7. starch synthase (StS_h1), EC 2.4.1.21
   H2O, water + ADP-Glucose -> Adenosine 5-diphosphate + H+, proton + Starch, X+1 glucose units  (chloroplast)
   Genes: SS3

8. ATP:D-fructose 6-phosphotransferase (R00760), EC 2.7.1.1, 2.7.1.4
   Adenosine 5-triphosphate + H+, proton + D-Fructose -> Adenosine 5-diphosphate + D-Fructose 6-phosphate  (chloroplast)
   Genes: LOC147456837 or LOC147429798

9. starch synthase (StS_h2), EC 2.4.1.21
   ADP-Glucose + Starch, X+1 glucose units -> Adenosine 5-diphosphate + H+, proton + Starch, X+2 glucose units  (chloroplast)
   Genes: SS3

10. starch synthase (StS_h3), EC 2.4.1.21
   ADP-Glucose + Starch, X+2 glucose units -> Adenosine 5-diphosphate + H+, proton + Starch, X+3 glucose units  (chloroplast)
   Genes: SS3

11. amylase (bAMY2_h), EC 3.2.1.1, 3.2.1.2
   H2O, water + Starch, X+3 glucose units -> Maltose + Starch, X+1 glucose units  (chloroplast)
   Genes: (At1g69830 and At2g32290) or (At1g69830 and At3g23920) or (At1g69830 and At4g00490) or (At1g69830 and At4g15210) or (At1g69830 and At4g17090) or (At1g69830 and At5g18670)

12. disproportionating enzyme (DPE11_h), EC 2.4.1.25
   2 Starch, X+3 glucose units -> Glucose + Starch, X+5 glucose units  (chloroplast)

13. amylase (bAMY1_h), EC 3.2.1.1, 3.2.1.2
   H2O, water + Starch, X+5 glucose units -> Maltose + Starch, X+3 glucose units  (chloroplast)
   Genes: (At1g69830 and At2g32290) or (At1g69830 and At3g23920) or (At1g69830 and At4g00490) or (At1g69830 and At4g15210) or (At1g69830 and At4g17090) or (At1g69830 and At5g18670)

14. 1,4-alpha-D-Glucan:orthophosphate alpha-D-glucosyltransferase (R01821_2), EC 3.2.1.1, 2.4.1.1
   Orthophosphate + Starch, X+3 glucose units <-> Glucose 1-phosphate + Starch, X+2 glucose units  (chloroplast)
   Genes: LOC147463285 or LOC147463291 or LOC147460121

15. (starch) phosphorylase (StP1_h), EC 3.2.1.1, 2.4.1.1
   Orthophosphate + Starch, X+2 glucose units -> Glucose 1-phosphate + Starch, X+1 glucose units  (chloroplast)
   Genes: At1g69830 and At3g46970

16. sucrose-6F-phosphate phosphohydrolase (R00805), EC 3.1.3.24
   H2O, water + Sucrose 6'-phosphate -> Orthophosphate + 2 H+, proton + Sucrose  (chloroplast)
   Genes: Potri.006G199800 or Potri.008G013300 or Potri.016G066100
   Note: Evidence and GPR from Uniprot or BRENDA

17. sucrose glucohydrolase (R00801), EC 3.2.1.10, 3.2.1.20, 3.2.1.26, 3.2.1.48
   H2O, water + Sucrose -> Glucose + D-Fructose  (chloroplast)
   Genes: LOC147456593
   Note: Evidence and GPR from Uniprot or BRENDA